Clusters of the STRING functional association network
Organism: Martinezella rhizogenes

Mixed, incl. Protein secretion, and Phage tail baseplate hub (GPD): TssI, AQS61043.1, AQS61044.1, AQS61045.1, AQS61046.1, AQS61301.1, AQS63458.1, AQS63459.1, AQS65178.1, AQS63919.1, AQS63920.1, AQS63921.1, TssH, TssA, TssB, TssC, TssC-2, AQS63927.1, TssE, TssF, TssG, AQS63931.1, TssK, TssL, TssM, TagF, AQS65229.1, TssI-2, AQS64579.1, AQS64580.1, AQS64581.1, AQS64582.1, AQS64583.1, AQS64584.1, AQS64585.1, AQS65310.1, TssI-3, AQS65131.1, AQS65132.1, AQS65133.1, AQS65134.1, AQS65135.1, AQS65136.1, AQS65137.1
Mixed, incl. Protein secretion, and Phage tail baseplate hub (GPD): TssI, AQS61046.1, AQS61301.1, AQS63919.1, AQS63920.1, AQS63921.1, TssH, TssA, TssB, TssC, TssC-2, AQS63927.1, TssE, TssF, TssG, AQS63931.1, TssK, TssL, TssM, TagF, AQS65229.1, TssI-2, AQS64579.1, AQS64580.1, AQS64581.1, AQS64582.1, AQS64583.1, AQS64584.1, AQS64585.1, AQS65310.1, TssI-3, AQS65131.1, AQS65132.1, AQS65133.1, AQS65134.1, AQS65135.1, AQS65136.1, AQS65137.1
Mixed, incl. Protein secretion, and Phage tail baseplate hub (GPD): TssI, AQS61046.1, AQS61301.1, AQS63919.1, AQS63920.1, AQS63921.1, TssH, TssA, TssB, TssC, TssC-2, AQS63927.1, TssE, TssF, TssG, AQS63931.1, TssK, TssL, TssM, TagF, AQS65229.1, TssI-2, AQS64579.1, AQS64580.1, AQS64581.1, AQS64582.1, AQS64583.1, AQS64584.1, AQS64585.1, AQS65310.1, TssI-3
Protein secretion, and Phage tail baseplate hub (GPD): TssI, AQS61046.1, AQS61301.1, AQS63919.1, AQS63920.1, AQS63921.1, TssH, TssA, TssB, TssC, TssC-2, AQS63927.1, TssE, TssF, TssG, AQS63931.1, TssK, TssL, TssM, TagF, AQS65229.1, TssI-2, AQS64584.1, AQS64585.1, TssI-3
Bacterial secretion system, and Protein secretion: TssI, AQS63921.1, TssH, TssA, TssB, TssC, TssC-2, AQS63927.1, TssE, TssF, TssG, AQS63931.1, TssK, TssL, TssM, TagF, AQS65229.1, TssI-2, TssI-3
Protein secretion, and Protein ubiquitination: AQS63921.1, TssA, TssB, TssC, TssC-2, AQS63927.1, TssE, TssF, TssG, AQS63931.1, TssK, TssL, TssM
Protein secretion, and Anti-sigma factor antagonist activity: TssC-2, AQS63927.1, TssE, TssF, TssG, TssK, TssL
Mixed, incl. RNA-binding S4 domain, and 50S ribosomal protein L30e-like: AQS62498.1, AQS62499.1, AQS62823.1, AQS62824.1, AQS63351.1
Mixed, incl. Domain of unknown function (DUF4123): AQS64579.1, AQS64580.1, AQS64581.1, AQS64582.1, AQS64583.1
Mixed, incl. PAAR motif, and Proteolysis: AQS65131.1, AQS65132.1, AQS65133.1, AQS65134.1, AQS65135.1, AQS65136.1, AQS65137.1
Mixed, incl. SPOR domain: AQS61852.1, AQS61853.1, AQS61854.1, AQS61855.1, AQS61856.1
Mostly uncharacterized, incl. Nucleus, and DNA recombination: AQS61706.1, AQS61707.1, AQS61708.1, AQS61738.1, AQS61739.1, AQS61740.1, AQS63194.1, AQS61741.1, AQS61742.1, AQS61743.1, AQS61744.1, AQS61745.1, AQS61746.1, AQS61747.1, AQS61748.1, AQS61749.1, AQS61750.1, AQS61751.1, AQS61757.1, AQS61758.1, AQS61759.1, AQS61760.1, AQS61761.1, AQS61762.1, AQS61763.1, AQS61764.1, AQS61765.1, AQS61766.1, AQS61767.1, AQS63196.1, AQS61768.1, AQS61769.1
Mostly uncharacterized, incl. HNH nucleases, and Helix_turn_helix, Lux Regulon: AQS61757.1, AQS61758.1, AQS61759.1, AQS61761.1, AQS61762.1, AQS61763.1, AQS61764.1, AQS61765.1, AQS61766.1, AQS61767.1, AQS63196.1, AQS61768.1, AQS61769.1
Mostly uncharacterized, incl. HNH nucleases: AQS61764.1, AQS61765.1, AQS61766.1, AQS61767.1, AQS63196.1, AQS61768.1, AQS61769.1
Mixed, incl. Helix_turn_helix, Lux Regulon, and Endonuclease: AQS61758.1, AQS61759.1, AQS61761.1, AQS61762.1, AQS61763.1
Mostly uncharacterized, incl. 5-3 exonuclease activity, and protein-DNA complex: AQS61741.1, AQS61742.1, AQS61743.1, AQS61744.1, AQS61745.1, AQS61746.1, AQS61747.1, AQS61748.1, AQS61749.1, AQS61750.1, AQS61751.1
Mixed, incl. 5-3 exonuclease activity, and protein-DNA complex: AQS61741.1, AQS61742.1, AQS61743.1, AQS61744.1, AQS61745.1, AQS61746.1
Mostly uncharacterized, incl. Glycosaminoglycan binding, and Cell surface: AQS61712.1, AQS61713.1, AQS61714.1, AQS61715.1, AQS63189.1, AQS63190.1, AQS61716.1, AQS61717.1, AQS61771.1, AQS61772.1, AQS61773.1, AQS63197.1, AQS61774.1, AQS61775.1, AQS61776.1, AQS61777.1, AQS61778.1, AQS61779.1, AQS61780.1, AQS61781.1, AQS61782.1, AQS61783.1, AQS61784.1, AQS61785.1, AQS61786.1, AQS61787.1, AQS61788.1, AQS61789.1, AQS61790.1, AQS61791.1, AQS61792.1, AQS61793.1, AQS64977.1
Mostly uncharacterized, incl. Glycosaminoglycan binding, and Cell surface: AQS61712.1, AQS61713.1, AQS61714.1, AQS61715.1, AQS63189.1, AQS63190.1, AQS61716.1, AQS61717.1, AQS61771.1, AQS61772.1, AQS61773.1, AQS63197.1, AQS61774.1, AQS61775.1, AQS61776.1, AQS61777.1, AQS61778.1, AQS61779.1, AQS61780.1, AQS61781.1, AQS61782.1, AQS61783.1, AQS61784.1, AQS61785.1, AQS61786.1, AQS64977.1
Mostly uncharacterized, incl. Transposase activity, and Proteolysis: AQS61771.1, AQS61772.1, AQS61773.1, AQS63197.1, AQS61774.1, AQS61775.1, AQS61776.1, AQS61777.1, AQS61778.1, AQS61779.1, AQS61780.1, AQS61781.1, AQS61782.1, AQS61783.1
Mixed, incl. Coiled coil: AQS61776.1, AQS61777.1, AQS61778.1, AQS61779.1, AQS61780.1, AQS61781.1
Mixed, incl. Transposase activity, and Proteolysis: AQS61771.1, AQS61772.1, AQS61773.1, AQS63197.1, AQS61774.1
Coiled coil: AQS61712.1, AQS61713.1, AQS61714.1, AQS61715.1, AQS63189.1
Mixed, incl. Adenosine deaminase activity, and rRNA pseudouridine synthesis: AQS60956.1, AQS61175.1, PgeF, AQS61177.1, AQS61178.1
Uncharacterized: AQS61787.1, AQS61788.1, AQS61789.1, AQS61790.1, AQS61791.1
Mixed, incl. DKNYY family: AQS63453.1, AQS63454.1, AQS63455.1, AQS63456.1, AQS63457.1
Uncharacterized: AQS62609.1, AQS62610.1, AQS62611.1, AQS62612.1, AQS62613.1, AQS62614.1
Uncharacterized: AQS63319.1, AQS62604.1, AQS62605.1, AQS62606.1, AQS62607.1
Mixed, incl. Amidase, and Regulation of cell cycle: gatB, AQS63217.1, gatA, gatC, AQS61999.1, AQS62000.1, ruvX, FtsZ, AQS63787.1, minC, minD, MinE, AQS64991.1
Amidase, and asparaginyl-tRNA synthase (glutamine-hydrolyzing) activity: gatB, gatA, gatC, AQS63787.1, AQS64991.1
Mixed, incl. Prohibitin homologues, and Rhomboid family: AQS61206.1, HflK, AQS61318.1, AQS61564.1, AQS61978.1, AQS64361.1, AQS64497.1, AQS64498.1, ftsH, AQS64659.1, AQS64661.1, AQS64662.1, AQS65321.1
Prohibitin homologues, and ATP-dependent peptidase activity: HflK, AQS61318.1, AQS64361.1, AQS64497.1, AQS64498.1, ftsH
Mixed, incl. Rhomboid family, and N-acetylmuramoyl-L-alanine amidase activity: AQS61564.1, AQS61978.1, AQS64659.1, AQS64661.1, AQS64662.1, AQS65321.1
Ribonucleoside monophosphate biosynthetic process, and Purine metabolism: AQS63065.1, purA, guaD, xdhB, XdhA, ade, apt, carB, carA, psuG, AQS61455.1, purL, purQ, purS, purC, AQS61487.1, gpt, AQS63186.1, pyrB, AQS62009.1, AQS62084.1, AQS62098.1, purM, AQS62145.1, AQS62194.1, purF, amn, purD, guaB, pyrD, pyrE, pyrC, AQS62793.1, pyrF, guaA, AQS62995.1, upp, DeoA, AQS63000.1, AQS63001.1, AQS63801.1, AQS63802.1, AQS64499.1, purK, purE, AQS64605.1, hpt, AQS65100.1
Ribonucleoside monophosphate biosynthetic process: AQS63065.1, purA, carB, carA, purL, purQ, purS, purC, AQS61487.1, gpt, pyrB, AQS62009.1, AQS62098.1, purM, AQS62145.1, AQS62194.1, purF, purD, guaB, pyrD, pyrE, pyrC, pyrF, guaA, purK, purE, hpt, AQS65100.1
Purine biosynthesis, and Guanine phosphoribosyltransferase activity: AQS63065.1, purA, purL, purQ, purS, purC, AQS61487.1, gpt, purM, AQS62145.1, AQS62194.1, purF, purD, guaB, guaA, purK, purE, hpt
De novo IMP biosynthetic process: purL, purQ, purS, purC, AQS61487.1, purM, AQS62145.1, purF, purD, purK, purE
Phosphoribosylformylglycinamidine synthase activity, and PurM-like, C-terminal domain: purL, purQ, purS, purM, AQS62145.1
GMP biosynthetic process, and De novo AMP biosynthetic process: AQS63065.1, purA, gpt, guaB, guaA, hpt
De novo UMP biosynthetic process, and Dihydroorotase activity: carB, carA, pyrB, AQS62009.1, AQS62098.1, pyrE, pyrF
